A KEGG organism pathway
Organism: Clostridium felsineum DSM 794 (Prokaryotes > Bacteria > Clostridia > Clostridium)
The steps and any description are KEGG's general ones. This genome's genes are matched to them by orthology.

[Reaction sequence 1]
Step 1: L-Aspartate => Iminoaspartate. L-Aspartate + Oxygen <=> Iminoaspartate + Hydrogen peroxide (R00481, EC 1.4.3.16). Catalysed by L-aspartate oxidase: nadB (CLFE_016470).
Step 2: Iminoaspartate => Quinolinate. Quinolinate + 2 H2O + Orthophosphate <=> Iminoaspartate + Glycerone phosphate (R04292, EC 2.5.1.72). Catalysed by quinolinate synthase: nadA (CLFE_016480).
Step 3: Quinolinate => Nicotinate D-ribonucleotide. Nicotinate D-ribonucleotide + Diphosphate + CO2 <=> Quinolinate + 5-Phospho-alpha-D-ribose 1-diphosphate (R03348, EC 2.4.2.19). Catalysed by nicotinate-nucleotide pyrophosphorylase (carboxylating): nadC (CLFE_016460).
Step 4: Nicotinate D-ribonucleotide <=> Deamino-NAD+. ATP + Nicotinate D-ribonucleotide <=> Diphosphate + Deamino-NAD+ (R03005, EC 2.7.7.18). Catalysed by nicotinate-nucleotide adenylyltransferase: nadD_1 (CLFE_017830).
Step 5: Deamino-NAD+ => NAD+. ATP + Deamino-NAD+ + L-Glutamine + H2O <=> AMP + Diphosphate + NAD+ + L-Glutamate (R00257, EC 6.3.5.1). Catalysed by NAD+ synthase (glutamine-hydrolysing): nadE_1 (CLFE_016820), nadE_2 (CLFE_022460).

[Further reactions]
* Nicotinate D-ribonucleotide <=> Nicotinate. Nicotinate D-ribonucleotide + Diphosphate + ADP + Orthophosphate <=> Nicotinate + 5-Phospho-alpha-D-ribose 1-diphosphate + ATP + H2O + H+ (R01724, EC 6.3.4.21). Catalysed by nicotinate phosphoribosyltransferase: pncB (CLFE_016270), pncB2 (CLFE_022440).
* Nicotinate D-ribonucleotide => Nicotinate D-ribonucleoside. Nicotinate D-ribonucleotide + H2O <=> Nicotinate D-ribonucleoside + Orthophosphate (R03346, EC 3.1.3.5). Catalysed by 2',3'-cyclic-nucleotide 2'-phosphodiesterase / 3'-nucleotidase / 5'-nucleotidase: CLFE_042260.
* Nicotinate D-ribonucleoside <=> Nicotinate. Nicotinate D-ribonucleoside + Orthophosphate <=> Nicotinate + alpha-D-Ribose 1-phosphate + H+ (R02295, EC 2.4.2.1). Catalysed by purine-nucleoside phosphorylase: punA (CLFE_023960).
* Deamino-NAD+ => Nicotinate D-ribonucleotide. Deamino-NAD+ + H2O <=> AMP + Nicotinate D-ribonucleotide (R03004, EC 3.6.1.22). Catalysed by NAD+ diphosphatase: nudC (CLFE_004810).
* NAD+ => Nicotinamide D-ribonucleotide. NAD+ + H2O <=> AMP + Nicotinamide D-ribonucleotide (R00103, EC 3.6.1.22). Catalysed by NAD+ diphosphatase: nudC.
* Nicotinamide D-ribonucleotide <=> NAD+. ATP + Nicotinamide D-ribonucleotide <=> Diphosphate + NAD+ (R00137, EC 2.7.7.18). Catalysed by nicotinate-nucleotide adenylyltransferase: nadD_1.
* NAD+ => NADP+. ATP + NAD+ <=> ADP + NADP+ (R00104, EC 2.7.1.23). Catalysed by NAD+ kinase: nadK (CLFE_024150).
* NAD+ => Nicotinamide. NAD+ + Histone N6-acetyl-L-lysine + H2O <=> Nicotinamide + Histone-L-lysine + O-Acetyl-ADP-ribose + H+ (R10633, EC 2.3.1.286). Catalysed by NAD-dependent protein deacetylase/lipoamidase: cobB (CLFE_042880).
* NAD+ => Nicotinamide. NAD+ + Protein N6-acetyl-L-lysine + H2O <=> Nicotinamide + Protein lysine + O-Acetyl-ADP-ribose + H+ (R10634, EC 2.3.1.286). Catalysed by NAD-dependent protein deacetylase/lipoamidase: cobB.
* Nicotinamide D-ribonucleotide => Nicotinamide-beta-riboside. Nicotinamide D-ribonucleotide + H2O <=> Nicotinamide-beta-riboside + Orthophosphate (R02323, EC 3.1.3.5). Catalysed by 2',3'-cyclic-nucleotide 2'-phosphodiesterase / 3'-nucleotidase / 5'-nucleotidase: CLFE_042260.
* Nicotinamide-beta-riboside <=> Nicotinamide. Nicotinamide-beta-riboside + Orthophosphate <=> Nicotinamide + alpha-D-Ribose 1-phosphate (R02294, EC 2.4.2.1). Catalysed by purine-nucleoside phosphorylase: punA.

Name of this pathway: Nicotinate and nicotinamide metabolism - Clostridium felsineum DSM 794
KEGG pathway cfb00760
Class: Metabolism > Metabolism of cofactors and vitamins

[Modules complete in this genome]
* NAD biosynthesis, aspartate => quinolinate => NAD (M00115)
